Path2Models BMID000000142829: Lysine biosynthesis
Organism: Methanosaeta harundinacea (strain 6Ac)
15 reactions and 15 genes.
The model assigns no subsystems; reactions are grouped by the KEGG pathway of their KEGG reaction, so a group may be only a fragment of its pathway. Arrows are two-way because the pipeline did not curate directions.

- ATP + L-aspartate(1-) <-> 4-phosphonato-L-aspartic acid(2-) + ADP in the intracellular. ATP:L-aspartate 4-phosphotransferase (EC 2.7.2.4), encoded by MHAR_RS01530.
- H(+) + 4-phosphonato-L-aspartic acid(2-) + NADPH <-> L-aspartate 4-semialdehyde + NADP(+) + phosphate in the intracellular. L-Aspartate-4-semialdehyde:NADP+ oxidoreductase (phosphorylating) (EC 1.2.1.11), encoded by asd.
- pyruvate + L-aspartate 4-semialdehyde <-> H(+) + H2O + (4S)-4-hydroxy-2,3,4,5-tetrahydro-(2S)-dipicolinate in the intracellular. L-aspartate-4-semialdehyde hydro-lyase [adding pyruvate and cyclizing; (2S,4S)-4-hydroxy-2,3,4,5-tetrahydrodipicolinate-forming] (EC 4.3.3.-, 4.3.3.7), encoded by dapA.
- H(+) + NADPH + (S)-2,3-dihydrodipicolinate <-> (S)-2,3,4,5-tetrahydrodipicolinate(2-) + NADP(+) in the intracellular. 2,3,4,5-Tetrahydrodipicolinate:NADP+ oxidoreductase (EC 1.3.1.26), encoded by dapB.
- H2O + NADP(+) + meso-2,6-diaminopimelic acid dizwitterion <-> H(+) + NH4(+) + (S)-2-amino-6-oxopimelate + NADPH in the intracellular. meso-2,6-diaminoheptanedioate:NADP+ oxidoreductase (deaminating) (EC 1.4.1.16), encoded by MHAR_RS02260.
- H(+) + H2O + (S)-2,3,4,5-tetrahydrodipicolinate(2-) + L-glutamate <-> 2-oxoglutarate + (2S,6S)-2,6-diaminopimelic acid dizwitterion in the intracellular. LL-2,6-diaminoheptanedioate:2-oxoglutarate aminotransferase (EC 2.6.1.83), encoded by MHAR_RS08940.
- (2S,6S)-2,6-diaminopimelic acid dizwitterion <-> meso-2,6-diaminopimelic acid dizwitterion in the intracellular. LL-2,6-Diaminoheptanedioate 2-epimerase (EC 5.1.1.7), encoded by dapF.
- H(+) + meso-2,6-diaminopimelic acid dizwitterion <-> CO(2) + L-lysinium(1+) in the intracellular. meso-2,6-diaminoheptanedioate carboxy-lyase (L-lysine-forming) (EC 4.1.1.20), encoded by lysA.
- NAD(+) + (1R,2S)-homoisocitrate <-> NADH(2-) + CO(2) + 2-oxoadipate(2-) in the intracellular. (1R,2S)-1-hydroxybutane-1,2,4-tricarboxylate:NAD+ oxidoreductase (decarboxylating) (EC 1.1.1.286, 1.1.1.87), encoded by MHAR_RS12175.
- 2-oxoglutarate + L-2-aminoadipate <-> 2-oxoadipate(2-) + L-glutamate in the intracellular. L-2-aminoadipate:2-oxoglutarate aminotransferase (EC 2.6.1.39), encoded by MHAR_RS06010.
- L-2-succinylamino-6-oxoheptanedioate(3-) + L-glutamate <-> N-(3-carboxylatopropionyl)-LL-2,6-diaminopimelate(2-) + 2-oxoglutarate in the intracellular. N-Succinyl-L-2,6-diaminoheptanedioate:2-oxoglutarate amino-transferase (EC 2.6.1.17), encoded by MHAR_RS00860.
- H2O + 2-oxoglutarate + acetyl-CoA(4-) <-> H(+) + (2R)-homocitrate + CoA in the intracellular. acetyl-CoA:2-oxoglutarate C-acetyltransferase (thioester-hydrolysing, carboxymethyl forming) (EC 2.3.3.14, 4.1.3.21), encoded by MHAR_RS09860.
- H2O + but-1-ene-1,2,4-tricarboxylate <-> (2R)-homocitrate in the intracellular. 2-Hydroxybutane-1,2,4-tricarboxylate hydro-lyase (EC 4.2.1.114, 4.2.1.36, 4.2.1.79), encoded by MHAR_RS01935 or MHAR_RS07810 or MHAR_RS03835.
- H(+) + NADH(2-) + (S)-2,3-dihydrodipicolinate <-> (S)-2,3,4,5-tetrahydrodipicolinate(2-) + NAD(+) in the intracellular. 2,3,4,5-Tetrahydrodipicolinate:NAD+ oxidoreductase (EC 1.3.1.26), encoded by dapB.
- H2O + but-1-ene-1,2,4-tricarboxylate <-> (1R,2S)-homoisocitrate in the intracellular. Homoisocitrate hydro-lyase (EC 4.2.1.114, 4.2.1.36), encoded by MHAR_RS01935 or MHAR_RS07810.

Genes: MHAR_RS01530, asd, MHAR_RS08940, dapA, dapB, MHAR_RS02260, MHAR_RS00860, dapF, lysA, MHAR_RS06010, MHAR_RS12175, MHAR_RS01935, MHAR_RS07810, MHAR_RS09860, MHAR_RS03835